Organism: Flavobacterium xanthum. Proteins placed by automatic annotation (unreviewed entries).

Sub-pathway: L-cysteine from L-serine
Step 2 of 2: cysteine synthase (EC 2.5.1.47). Genes: SAMN05443669_1004107 (A0A1M6Z563)
  O-acetyl-L-serine + hydrogen sulfide = L-cysteine + acetate [RHEA:14829]

Pathway: L-cysteine biosynthesis (amino-acid biosynthesis) in Flavobacterium xanthum.
